# Novobiocin biosynthesis - Arthrobacter sp. PAMC25564
KEGG pathway artp00401
Organism: Arthrobacter sp. PAMC25564 (Prokaryotes > Bacteria > Actinomycetota > Arthrobacter)
The steps and any description are KEGG's general ones. This genome's genes are matched to them by orthology.
Class: Metabolism > Biosynthesis of other secondary metabolites

Reactions
* L-Tyrosine <=> 3-(4-Hydroxyphenyl)pyruvate. L-Tyrosine + 2-Oxoglutarate <=> 3-(4-Hydroxyphenyl)pyruvate + L-Glutamate (R00734, EC 2.6.1.1, 2.6.1.9). Catalysed by aspartate aminotransferase: E5206_06950, E5206_16405; histidinol-phosphate aminotransferase: E5206_03695, E5206_16175; aspartate aminotransferase: E5206_06270.
* Prephenate => 3-(4-Hydroxyphenyl)pyruvate. Prephenate + NAD+ <=> 3-(4-Hydroxyphenyl)pyruvate + CO2 + NADH + H+ (R01728, EC 1.3.1.12). Catalysed by prephenate dehydrogenase: E5206_15750.
